Histidine biosynthesis in Elusimicrobiota bacterium

Genome GCA_023213235.1 (Other_Bacteria); 2 of 11 orthologous groups present.

- HisF, Imidazole glycerol-phosphate, synthase subunit (COG0107; EC 4.3.2.10): M0D55_02125 (UPT74552.1, 267 aa)
- HisH, Imidazole glycerol-phosphate synthase, glutamine amidotransferase subunit (COG0118; EC 4.3.2.10): M0D55_01930 (UPT74522.1, 204 aa), M0D55_02120 (UPT74551.1, 211 aa)
Not found in this genome: PrsA (COG0462), HisG (COG0040), HisI2 (COG0140), HisI1 (COG0139), HisA (COG0106), HisB2 (COG0131), HisB1/GmhB (COG0241), HIS2 (COG1387), HisD (COG0141)
